EMBL GEMs Oligella ureolytica DSM 18253: Glyoxylate and dicarboxylate metabolism
Organism: Oligella ureolytica DSM 18253
3 reactions and 4 genes.
The model file names no subsystems; reactions are grouped by the subsystem or pathway that their identifiers have in BiGG, VMH, KEGG or MetaCyc, so a group may be only a fragment of its pathway.

1. Glycolate oxidase, EC 1.1.3.15
   Glycolate + O2 → Glyoxylate + Hydrogen peroxide  (cytosol)
   Genes: WP_018573565.1

2. Glyoxylate oxidase
   Glyoxylate + H2O + NAD+ → 2 H+ + NADH + Oxalate  (cytosol)
   Genes: WP_018573452.1 or WP_018574633.1

3. Glycine oxidase, EC 1.4.3.19, 1.4.3.3
   Glycine + H2O + O2 → Glyoxylate + Hydrogen peroxide + Ammonium  (cytosol)
   Genes: WP_018573330.1

Genes: WP_018573452.1, WP_018574633.1, WP_018573565.1, WP_018573330.1